7-cyano-7-deazaguanine biosynthesis in Planococcus lenghuensis

Class: Purine metabolism. Proteins placed by automatic annotation (unreviewed entries).

Member: 6-carboxytetrahydropterin synthase (EC 4.1.2.50). Genes: B0X71_10195 (A0A1Q2KZ43)
  7,8-dihydroneopterin 3'-triphosphate + H2O = 6-carboxy-5,6,7,8-tetrahydropterin + triphosphate + acetaldehyde + 2 H(+) [RHEA:27966]
Member: 7-carboxy-7-deazaguanine synthase (EC 4.3.99.3). Genes: queE (B0X71_10190, A0A1Q2KYV7)
  6-carboxy-5,6,7,8-tetrahydropterin + H(+) = 7-carboxy-7-carbaguanine + NH4(+) [RHEA:27974]
Member: 7-cyano-7-deazaguanine synthase (EC 6.3.4.20). Genes: queC (B0X71_10200, A0A1Q2L015)
  7-carboxy-7-carbaguanine + NH4(+) + 2 ATP = 7-cyano-7-carbaguanine + 2 AMP + 2 diphosphate + 2 H(+) [RHEA:27982]
